MapMan bin: Enzyme classification > EC_4 lyases > EC_4.2 carbon-oxygen lyase
Species: Lotus japonicus
Database: MapMan bin assignment (PLAZA 5.0)
Identifier: 50.4.2
Parent bin: Enzyme classification > EC_4 lyases

Genes assigned to this bin (12):
Lj1g0023079, Lj6g0027143, Lj5g0017357, Lj1g0020790, Lj1g0007718, Lj3g0020242, Lj2g0007326, Lj5g0020817, Lj2g0014515, Lj3g0022634, Lj3g0022977, Lj1g0016298
